Lipid IV(A) biosynthesis in Winogradskyella eximia

Class: Glycolipid biosynthesis. Proteins placed by automatic annotation (unreviewed entries).

Sub-pathway: lipid IV(A) from (3R)-3-hydroxytetradecanoyl-[acyl-carrier-protein] and UDP-N-acetyl-alpha-D-glucosamine
Step 2 of 6: UDP-3-O-acyl-N-acetylglucosamine deacetylase (EC 3.5.1.108); 3-hydroxyacyl-[acyl-carrier-protein] dehydratase (EC 4.2.1.59). Genes: fabZ (DFQ10_102193, A0A3D9H743)
  a UDP-3-O-[(3R)-3-hydroxyacyl]-N-acetyl-alpha-D-glucosamine + H2O = a UDP-3-O-[(3R)-3-hydroxyacyl]-alpha-D-glucosamine + acetate [RHEA:67816]
  a (3R)-hydroxyacyl-[ACP] = a (2E)-enoyl-[ACP] + H2O [RHEA:13097]
Step 6 of 6: tetraacyldisaccharide 4'-kinase (EC 2.7.1.130). Genes: lpxK (DFQ10_101960, A0A3D9HCI1)
  a lipid A disaccharide + ATP = a lipid IVA + ADP + H(+) [RHEA:67840]
